A KEGG organism pathway
Organism: Xanthomonas translucens pv. undulosa (Prokaryotes > Bacteria > other Gammaproteobacteria > Xanthomonas)
Genes are placed on KEGG's reference pathway by orthology. The organism may not use every step.

Reaction sequence 1
(1) L-Glutamate => N-Acetyl-L-glutamate. Acetyl-CoA + L-Glutamate <=> CoA + N-Acetyl-L-glutamate (R00259, EC 2.3.1.1). Catalysed by bifunctional N-acetylglutamate synthase/kinase: FD63_07495.
(2) N-Acetyl-L-glutamate => N-Acetyl-L-glutamate 5-phosphate. ATP + N-Acetyl-L-glutamate <=> ADP + N-Acetyl-L-glutamate 5-phosphate (R02649, EC 2.7.2.8). Catalysed by bifunctional N-acetylglutamate synthase/kinase: FD63_07495.
(3) N-Acetyl-L-glutamate 5-phosphate => N-Acetyl-L-glutamate 5-semialdehyde. N-Acetyl-L-glutamate 5-semialdehyde + Orthophosphate + NADP+ <=> N-Acetyl-L-glutamate 5-phosphate + NADPH + H+ (R03443, EC 1.2.1.38). Catalysed by N-acetyl-gamma-glutamyl-phosphate reductase: FD63_07505.
(4) N-Acetyl-L-glutamate 5-semialdehyde => N-Acetylornithine. N-Acetylornithine + 2-Oxoglutarate <=> N-Acetyl-L-glutamate 5-semialdehyde + L-Glutamate (R02283, EC 2.6.1.11). Catalysed by acetylornithine/N-succinyldiaminopimelate aminotransferase: FD63_15220.
(5) N-Acetylornithine + Carbamoyl phosphate => N-Acetyl-L-citrulline. Carbamoyl phosphate + N-Acetylornithine <=> Orthophosphate + N-Acetyl-L-citrulline (R07245, EC 2.1.3.9). Catalysed by N-acetylornithine carbamoyltransferase: FD63_07480.
(6) N-Acetyl-L-citrulline => L-Citrulline. N-Acetyl-L-citrulline + H2O <=> Acetate + L-Citrulline (R09107, EC 3.5.1.16). Catalysed by acetylornithine deacetylase: FD63_07490.
(7) L-Citrulline + L-Aspartate => N-(L-Arginino)succinate. ATP + L-Citrulline + L-Aspartate <=> AMP + Diphosphate + N-(L-Arginino)succinate (R01954, EC 6.3.4.5). Catalysed by argininosuccinate synthase: FD63_07485.
(8) N-(L-Arginino)succinate => L-Arginine + Fumarate. N-(L-Arginino)succinate <=> Fumarate + L-Arginine (R01086, EC 4.3.2.1). Catalysed by argininosuccinate lyase: FD63_07510.

Reaction sequence 2 (genes listed for only part of it)
(1) Ammonia => L-Glutamine. ATP + L-Glutamate + Ammonia <=> ADP + Orthophosphate + L-Glutamine (R00253, EC 6.3.1.2). Catalysed by glutamine synthetase: glnA (FD63_00975), FD63_11825, FD63_11835.
(2) L-Glutamine => Carbamoyl phosphate. 2 ATP + L-Glutamine + HCO3- + H2O <=> 2 ADP + Orthophosphate + L-Glutamate + Carbamoyl phosphate (R00575, EC 6.3.5.5). Catalysed by carbamoyl-phosphate synthase large subunit: carB (FD63_09910); carbamoyl-phosphate synthase small subunit: FD63_09920.
(3) Carbamoyl phosphate => L-Citrulline. Reaction R01398. No gene is listed for this step.
(4) L-Citrulline => N-(L-Arginino)succinate. Reaction R01954 (FD63_07485), as in step 7 of reaction sequence 1.
(5) N-(L-Arginino)succinate => L-Arginine. Reaction R01086 (FD63_07510), as in step 8 of reaction sequence 1.
(6) L-Arginine => CO2 + Ammonia. L-Arginine + 2 H2O <=> L-Ornithine + CO2 + 2 Ammonia (R13308, EC 3.5.3.27). Catalysed by arginine dihydrolase: FD63_08335.

Further reactions
N-Acetylornithine => L-Ornithine. N-Acetylornithine + H2O <=> Acetate + L-Ornithine (R00669, EC 3.5.1.16). Catalysed by acetylornithine deacetylase: FD63_07490.
L-Glutamate <=> Ammonia. L-Glutamate + NAD+ + H2O <=> 2-Oxoglutarate + Ammonia + NADH + H+ (R00243, EC 1.4.1.2). Catalysed by glutamate dehydrogenase: FD63_08845.
L-Glutamine => Ammonia. L-Glutamine + H2O <=> L-Glutamate + Ammonia (R00256, EC 6.3.5.5). Catalysed by carbamoyl-phosphate synthase large subunit: carB; carbamoyl-phosphate synthase small subunit: FD63_09920.
2-Oxoglutarate => L-Glutamate. L-Alanine + 2-Oxoglutarate <=> Pyruvate + L-Glutamate (R00258, EC 2.6.1.2). Catalysed by alanine-synthesizing transaminase: FD63_15540.

Compounds on the reference map, across all species
CO2; Ammonia; L-Glutamate; 2-Oxoglutarate; L-Aspartate; L-Arginine; L-Glutamine; L-Ornithine; Urea; Fumarate; Carbamoyl phosphate; L-Citrulline; N-Acetylornithine; N-Acetyl-L-glutamate; Urea-1-carboxylate; N-Acetyl-L-glutamate 5-semialdehyde; N-(L-Arginino)succinate; N-Acetyl-L-glutamate 5-phosphate; N-Acetyl-L-citrulline; LysW-L-glutamate; LysW-L-glutamyl 5-phosphate; LysW-L-glutamate 5-semialdehyde; LysW-L-ornithine

This pathway is Arginine biosynthesis - Xanthomonas translucens pv. undulosa.
KEGG pathway xtn00220
Class: Metabolism > Amino acid metabolism

Modules complete in this genome
Ornithine biosynthesis, glutamate => ornithine (M00028)
Arginine biosynthesis, glutamate => acetylcitrulline => arginine (M00845)

Related pathways
Citrate cycle (TCA cycle); Pyrimidine metabolism; Alanine, aspartate and glutamate metabolism; Arginine and proline metabolism; D-Amino acid metabolism; Nitrogen metabolism
